DNA replication in Salipaludibacillus keqinensis

Class: Genetic information processing. Proteins placed by automatic annotation (unreviewed entries).

Member: ribonucleoside-diphosphate reductase (EC 1.17.4.1). Genes: CR194_06285 (A0A323TK07), CR194_06290 (A0A323TKK6)
  a 2'-deoxyribonucleoside 5'-diphosphate + [thioredoxin]-disulfide + H2O = a ribonucleoside 5'-diphosphate + [thioredoxin]-dithiol [RHEA:23252]
